Pathway: O-Antigen nucleotide sugar biosynthesis - Denitrovibrio acetiphilus
KEGG pathway dap00541
Organism: Denitrovibrio acetiphilus (Prokaryotes > Bacteria > Deferribacterota > Denitrovibrio)
Derived from the reference map by orthology, which does not show that the pathway is active here.
Class: Metabolism > Glycan biosynthesis and metabolism

The O-antigen is a repetitive glycan polymer with a repeat unit of two to six sugar residues, and comprises the outermost and immunogenic domain of the lipopolysaccharide (map00540). Most of the sugar residues are derived from nucleotide sugars and the genes for their biosynthesis seem to be well conserved among Gram-negative bacterial species. They include UDP-sugars synthesized from Glc-1P via UDP-Glc or from GlcNAc-1P via UDP-GlcNAc, GDP-sugars synthesized from Fru-6P via GDP-Man, and dTDP-sugars and CDP-sugars synthesized from Glc-1P via dTDP-Glc and CDP-Glc, respectively. CMP-sugars are also synthesized from UDP-GlcNAc. The O-antigen nucleotide sugar biosynthesis genes often form gene clusters with glycosyltransferase genes and other processing genes such as for translocation and polymerization.

GDP-6-deoxy-Tal biosynthesis, GDP-Man => GDP-6-deoxy-Tal (module M01019, complete in this genome)
(1) GDP-mannose => GDP-4-dehydro-6-deoxy-D-mannose. GDP-mannose <=> GDP-4-dehydro-6-deoxy-D-mannose + H2O (R00888, EC 4.2.1.47). Catalysed by GDPmannose 4,6-dehydratase: Dacet_2788, Dacet_2692.
(2) GDP-4-dehydro-6-deoxy-D-mannose => GDP-6-deoxy-D-talose. GDP-6-deoxy-D-talose + NAD+ <=> GDP-4-dehydro-6-deoxy-D-mannose + NADH + H+ (R03396, EC 1.1.1.135). Catalysed by GDP-6-deoxy-D-talose 4-dehydrogenase: Dacet_2693. Alternatively: GDP-6-deoxy-D-talose + NADP+ <=> GDP-4-dehydro-6-deoxy-D-mannose + NADPH + H+ (R03398, EC 1.1.1.135). Catalysed by GDP-6-deoxy-D-talose 4-dehydrogenase: Dacet_2693.

CMP-Pse5Ac7Ac biosynthesis, UDP-GlcNAc => CMP-Pse5Ac7Ac (module M01007, partly present)
(1) UDP-N-acetyl-alpha-D-glucosamine => UDP-2-acetamido-2,6-dideoxy-beta-L-arabino-hexos-4-ulose. UDP-N-acetyl-alpha-D-glucosamine <=> UDP-2-acetamido-2,6-dideoxy-beta-L-arabino-hexos-4-ulose + H2O (R09697, EC 4.2.1.115). Catalysed by UDP-N-acetylglucosamine 4,6-dehydratase: Dacet_0426.
(2) UDP-2-acetamido-2,6-dideoxy-beta-L-arabino-hexos-4-ulose => UDP-4-amino-4,6-dideoxy-N-acetyl-beta-L-altrosamine. Reaction R09825. No gene is listed for this step.
(3) UDP-4-amino-4,6-dideoxy-N-acetyl-beta-L-altrosamine => UDP-2,4-bis(acetamido)-2,4,6-trideoxy-beta-L-altropyranose. Reaction R09842. No gene is listed for this step.
(4) UDP-2,4-bis(acetamido)-2,4,6-trideoxy-beta-L-altropyranose => 2,4-Bis(acetamido)-2,4,6-trideoxy-beta-L-altropyranose. UDP-2,4-bis(acetamido)-2,4,6-trideoxy-beta-L-altropyranose + H2O <=> 2,4-Bis(acetamido)-2,4,6-trideoxy-beta-L-altropyranose + UDP (R09834, EC 3.6.1.57). Catalysed by UDP-2,4-diacetamido-2,4,6-trideoxy-beta-L-altropyranose hydrolase: Dacet_0425.
(5) 2,4-Bis(acetamido)-2,4,6-trideoxy-beta-L-altropyranose => Pseudaminic acid. 2,4-Bis(acetamido)-2,4,6-trideoxy-beta-L-altropyranose + Phosphoenolpyruvate + H2O <=> Pseudaminic acid + Orthophosphate (R09841, EC 2.5.1.97). Catalysed by pseudaminic acid synthase: Dacet_0631.
(6) Pseudaminic acid => CMP-pseudaminic acid. Reaction R09843. No gene is listed for this step.

dTDP-D-Fuc4NAc biosynthesis, Glc-1P => dTDP-D-Fuc4NAc (module M01025, partly present)
(1) D-Glucose 1-phosphate => dTDP-glucose. dTTP + D-Glucose 1-phosphate <=> Diphosphate + dTDP-glucose (R02328, EC 2.7.7.24). Catalysed by glucose-1-phosphate thymidylyltransferase: Dacet_2761.
(2) dTDP-glucose => dTDP-4-oxo-6-deoxy-D-glucose. dTDP-glucose <=> dTDP-4-oxo-6-deoxy-D-glucose + H2O (R06513, EC 4.2.1.46). Catalysed by dTDP-glucose 4,6-dehydratase: Dacet_2762.
(3) dTDP-4-oxo-6-deoxy-D-glucose => dTDP-4-amino-4,6-dideoxy-D-galactose. dTDP-4-amino-4,6-dideoxy-D-galactose + 2-Oxoglutarate <=> dTDP-4-oxo-6-deoxy-D-glucose + L-Glutamate (R04438, EC 2.6.1.59). Catalysed by dTDP-4-amino-4,6-dideoxygalactose transaminase: Dacet_2781.
(4) dTDP-4-amino-4,6-dideoxy-D-galactose => dTDP-4-acetamido-4,6-dideoxy-alpha-D-galactose. Reaction R10142. No gene is listed for this step.

Further reactions
- UDP-glucose => UDP-glucuronate. UDP-glucose + H2O + 2 NAD+ <=> UDP-glucuronate + 2 NADH + 2 H+ (R00286, EC 1.1.1.22). Catalysed by UDPglucose 6-dehydrogenase: Dacet_2439.
- UDP-2-acetamido-2-deoxy-alpha-D-ribo-hex-3-uluronate => UDP-2-acetamido-3-amino-2,3-dideoxy-alpha-D-glucuronate. UDP-2-acetamido-2-deoxy-alpha-D-ribo-hex-3-uluronate + L-Glutamate <=> UDP-2-acetamido-3-amino-2,3-dideoxy-alpha-D-glucuronate + 2-Oxoglutarate (R10141, EC 2.6.1.98). Catalysed by UDP-2-acetamido-2-deoxy-ribo-hexuluronate aminotransferase: Dacet_0356.
- D-Mannose 1-phosphate <=> GDP-mannose. GTP + D-Mannose 1-phosphate <=> Diphosphate + GDP-mannose (R00885, EC 2.7.7.13). Catalysed by mannose-1-phosphate guanylyltransferase: Dacet_2680, Dacet_2777, Dacet_2789.
- D-Glucose 1-phosphate <=> UDP-glucose. UTP + D-Glucose 1-phosphate <=> Diphosphate + UDP-glucose (R00289, EC 2.7.7.9). Catalysed by UTP--glucose-1-phosphate uridylyltransferase: Dacet_1839.
- N-Acetyl-alpha-D-glucosamine 1-phosphate => UDP-N-acetyl-alpha-D-glucosamine. UTP + N-Acetyl-alpha-D-glucosamine 1-phosphate <=> Diphosphate + UDP-N-acetyl-alpha-D-glucosamine (R00416, EC 2.7.7.23). Catalysed by bifunctional UDP-N-acetylglucosamine pyrophosphorylase / glucosamine-1-phosphate N-acetyltransferase: Dacet_2836.

Other genes on the map
- Dacet_2391: NAD-dependent epimerase/dehydratase [K08679; EC 5.1.3.6]
- Dacet_2679: Phosphomannomutase [K01840; EC 5.4.2.8]
- Dacet_2790: Phosphomannomutase [K01840; EC 5.4.2.8]

Compounds on the reference map, across all species
UDP-glucose; UDP-N-acetyl-alpha-D-glucosamine; UDP-alpha-D-galactose; D-Fructose 6-phosphate; GDP-mannose; D-Glucose 1-phosphate; CMP-N-acetylneuraminate; UDP-glucuronate; UDP-N-acetyl-D-galactosamine; N-Acetylneuraminate; D-Mannose 6-phosphate; GDP-L-fucose; CDP-glucose; UDP-D-galacturonate; D-Mannose 1-phosphate; N-Acetyl-D-mannosamine; dTDP-4-dehydro-beta-L-rhamnose; dTDP-glucose; UDP-N-acetyl-D-mannosamine; CDP-4-dehydro-6-deoxy-D-glucose; GDP-4-dehydro-6-deoxy-D-mannose; CDP-abequose; UDP-L-iduronate; GDP-6-deoxy-D-talose; GDP-6-deoxy-D-mannose; dTDP-6-deoxy-beta-L-talose; dTDP-L-rhamnose; CDP-3,6-dideoxy-D-glucose; CDP-3,6-dideoxy-D-mannose; UDP-alpha-D-galactofuranose; dTDP-4-amino-4,6-dideoxy-D-glucose; CDP-4-dehydro-3,6-dideoxy-D-glucose; dTDP-4-amino-4,6-dideoxy-D-galactose; N-Acetyl-alpha-D-glucosamine 1-phosphate; UDP-N-acetyl-2-amino-2-deoxy-D-glucuronate; UDP-2-acetamido-4-dehydro-2,6-dideoxyglucose; UDP-2-acetamido-4-amino-2,4,6-trideoxy-alpha-D-glucose; dTDP-4-acetamido-4,6-dideoxy-D-glucose; UDP-N-acetyl-D-mannosaminouronate; dTDP-D-fucose; dTDP-4-oxo-6-deoxy-D-glucose; dTDP-3-oxo-6-deoxy-D-glucose; dTDP-3-amino-3,6-dideoxy-D-glucose; UDP-N-acetyl-D-galactosaminuronic acid; CDP-4-dehydro-3,6-dideoxy-D-glucose epimer; CDP-ascarylose; UDP-2,3-diacetamido-2,3-dideoxy-alpha-D-glucuronate; UDP-2,3-diacetamido-2,3-dideoxy-alpha-D-mannuronate; UDP-2-acetamido-2,6-dideoxy-beta-L-arabino-hexos-4-ulose; dTDP-3-amino-3,6-dideoxy-alpha-D-galactopyranose; dTDP-3-dehydro-6-deoxy-alpha-D-galactopyranose; UDP-4-amino-4,6-dideoxy-N-acetyl-beta-L-altrosamine; UDP-2,4-bis(acetamido)-2,4,6-trideoxy-beta-L-altropyranose; 2,4-Bis(acetamido)-2,4,6-trideoxy-beta-L-altropyranose; Pseudaminic acid; CMP-pseudaminic acid; dTDP-3-acetamido-3,6-dideoxy-alpha-D-galactopyranose; UDP-2-acetamido-3-amino-2,3-dideoxy-alpha-D-glucuronate; UDP-2-acetamido-2-deoxy-alpha-D-ribo-hex-3-uluronate; dTDP-4-acetamido-4,6-dideoxy-alpha-D-galactose; GDP-4-dehydro-3,6-dideoxy-alpha-D-mannose; GDP-beta-L-colitose; GDP-4-amino-4,6-dideoxy-alpha-D-mannose; GDP-4-acetamido-4,6-dideoxy-alpha-D-mannose; dTDP-alpha-D-fucofuranose; UDP-2-acetamido-2,6-dideoxy-beta-L-talose; UDP-2-acetamido-2,6-dideoxy-beta-L-lyxo-4-hexulose; UDP-N-acetyl-beta-L-fucosamine; UDP-2-acetamido-2-deoxy-alpha-D-galacturonamide; UDP-2,3-dideoxy-2-acetamido-3-acetamidino-alpha-D-mannuronic acid; UDP-2-acetamido-4-(D-alanylamino)-2,4,6-trideoxy-alpha-D-glucopyranose; UDP-2-acetamido-4-(D-alanylamino)-2,4,6-trideoxy-alpha-D-mannopyranose; 2-Acetamido-4-(D-alanylamino)-2,4,6-trideoxy-D-mannopyranose; 5-N-Acetyl-7-N-(D-alanyl)-legionaminic acid; CMP-5-N-acetyl-7-N-(D-alanyl)-legionaminic acid; UDP-2,4-diacetamido-2,4,6-trideoxy-beta-L-idose; UDP-2,4-diacetamido-2,4,6-trideoxy-beta-L-gulose; 2,4-Diacetamido-2,4,6-trideoxy-beta-L-gulose; 5,7-Diacetamido-3,5,7,9-tetradeoxy-L-glycero-D-galacto-non-2-ulosonic acid; CMP-5,7-diacetamido-3,5,7,9-tetradeoxy-L-glycero-D-galacto-non-2-ulosonic acid; dTDP-3-acetamido-3,6-dideoxy-alpha-D-glucose; UDP-2-acetamido-2,6-dideoxy-beta-L-mannose; UDP-2-acetamido-2,6-dideoxy-beta-L-glucose; UDP-2-acetamido-2,6-dideoxy-alpha-D-galactose; UDP-2-acetamido-2,6-dideoxy-alpha-D-glucose; UDP-2,6-dideoxy-2-acetamidino-beta-L-galactose; UDP-4-amino-4,6-dideoxy-N-acetyl-beta-L-idosamine; GDP-N-formyl-alpha-D-perosamine; UDP-2-acetamido-4-amino-2,4,6-trideoxy-D-galactose; UDP-2-acetamido-2-deoxy-L-altruronic acid

Modules complete in this genome
- CMP-KDO biosynthesis, ribulose-5P => CMP-KDO (M00063)
- ADP-LDmanHep biosynthesis, sedoheptulose-7P => ADP-LDmanHep (M00064)
- GDP-6-deoxy-Tal biosynthesis, GDP-Man => GDP-6-deoxy-Tal (M01019)

Related pathways
- Amino sugar and nucleotide sugar metabolism
